Organism: Marchantia polymorpha
Source: MapMan bin assignment (PLAZA 5.0)

Genes assigned to this bin (1):
- Mapoly0012s0011

MapMan bin: Coenzyme metabolism > iron-sulfur cluster assembly machinery > cytosolic CIA system > assembly phase > electron donor complex > component TAH18
Identifier: 7.11.3.1.1.2
Parent bin: Coenzyme metabolism > iron-sulfur cluster assembly machinery > cytosolic CIA system > assembly phase > electron donor complex
